Organism: Arabidopsis thaliana
Source: MapMan bin assignment (Mercator4 X4, Ensembl Plants 39)

Genes assigned to this bin (4):
4CL1, 4CL2, 4CL3, 4CL5

MapMan bin: Coenzyme metabolism > prenylquinone synthesis > 4-hydroxybenzoate synthesis > p-coumarate:CoA ligase
Identifier: 7.8.1.1
Parent bin: Coenzyme metabolism > prenylquinone synthesis > 4-hydroxybenzoate synthesis
